Arginine biosynthesis II (acetyl cycle)

Organism: Manihot esculenta
Source: Plant Reactome R-MES-1119622; GO: obsolete L-arginine biosynthetic process via ornithine (GO:0042450)

Inferred computationally, by protein orthology, from the curated rice pathway; names of forms and residue numbers follow that pathway's proteins.

Parent pathway: Amino acid biosynthesis

Steps, following the curated links (steps without a link are placed after those that make their inputs):

Step 1. L-Glu converts to NAcGlu
L-Glu + Ac-CoA → NAcGlu + CoA-SH
Location: plastid stroma
Catalyst: Homologues of Aminoacid-N-acetyltransferase, L-glutamate N-acetyltransferase activity, acting on acetyl-CoA as donor (EC 2.3.1.1)
Where:
  L-Glu = L-glutamate(1-)
  Ac-CoA = acetyl-CoA(4-)
  NAcGlu = N-acetyl-L-glutamic acid
  CoA-SH = coenzyme A(4-)
  Homologues of Aminoacid-N-acetyltransferase = any of LOC110630209, LOC110628425
Leads to: step 2

Step 2. Conversion of NAcGlu to N-acetylglutamyl phosphate
NAcGlu + ATP → N-acetylglutamyl-phosphate + ADP
Location: plastid stroma
Catalyst: Homologues of acetylglutamate kinase, acetylglutamate kinase activity (EC 2.7.2.8)
Where:
  N-acetylglutamyl-phosphate = N-acetyl-L-gamma-glutamyl phosphate
  Homologues of acetylglutamate kinase = any of LOC110624884, LOC110619758
Leads to: step 3

Step 3. Conversion of N-acetylglutamyl phosphate to N-acetyl-L-glutamate-5-semialdehyde
N-acetylglutamyl-phosphate + NADPH → N-acetyl-L-glutamate 5-semialdehyde + NADP+ + Pi
Location: plastid stroma
Catalyst: LOC110600808, N-acetyl-gamma-glutamyl-phosphate reductase (NADP+) activity (EC 1.2.1.38)
Where:
  N-acetyl-L-glutamate 5-semialdehyde = 2-acetamido-5-oxopentanoic acid
Leads to: step 4

Step 4. Conversion of L-Glu to N-acetyl-L-ornithine
L-Glu + N-acetyl-L-glutamate 5-semialdehyde → N-acetyl-L-ornithine + 2OG
Location: plastid stroma
Catalyst: Homologues of acetylornithine transaminase, aspartate-semialdehyde dehydrogenase (NADP+) activity (EC 1.2.1.11)
Where:
  N-acetyl-L-ornithine = N(2)-acetyl-L-ornithine
  2OG = 2-oxoglutarate(2-)
  Homologues of acetylornithine transaminase = any of LOC110626353, LOC110618231
Leads to: step 5
Leads on, in another pathway, to: Synthesis of L-Ornithine catalyzed by deacetylase (in Arginine biosynthesis)

Step 5. Synthesis of L-Ornithine catalyzed by acetyltransferase
N-acetyl-L-ornithine + L-Glu → L-Orn + NAcGlu
Location: plastid stroma
Catalyst: LOC110622040, L-glutamate N-acetyltransferase activity, acting on acetyl-L-ornithine as donor (EC 2.3.1.35)
Where:
  L-Orn = L-ornithinium(1+)

Step 6. Conversion of L-citrulline to L-argininosuccinate
L-Asp + L-Cit + ATP → N-(L-Arginino)succinate + PPi + adenosine 5'-monophosphate
Location: plastid stroma
Catalyst: LOC110611853, argininosuccinate synthase activity (EC 6.3.4.5)
Where:
  L-Asp = L-aspartate(1-)
  L-Cit = L-citrulline zwitterion
  N-(L-Arginino)succinate = (N(omega)-L-arginino)succinate(1-)

Genes (9): LOC110600808, LOC110611853, LOC110618231, LOC110619758, LOC110622040, LOC110624884, LOC110626353, LOC110628425, LOC110630209